Pyruvate fermentation in Actinosynnema mirum DSM 43827

Class: Fermentation. Proteins placed by automatic annotation (unreviewed entries).

Sub-pathway: formate from pyruvate
Step 1 of 1: formate C-acetyltransferase (EC 2.3.1.54). Genes: Amir_2418 (C6WJY3)
  formate + acetyl-CoA = pyruvate + CoA [RHEA:11844]
